L-leucine biosynthesis in Lentisphaera araneosa HTCC2155

Class: Amino-acid biosynthesis. Proteins placed by automatic annotation (unreviewed entries).

Sub-pathway: L-leucine from 3-methyl-2-oxobutanoate
Step 2 of 4: 3-isopropylmalate dehydratase (EC 4.2.1.33). Genes: leuC (LNTAR_11541, A6DJB1)
  (2R,3S)-3-isopropylmalate = (2S)-2-isopropylmalate [RHEA:32287]
Step 3 of 4: 3-isopropylmalate dehydrogenase (EC 1.1.1.85). Genes: leuB (LNTAR_25025, A6DRT2)
  (2R,3S)-3-isopropylmalate + NAD(+) = 4-methyl-2-oxopentanoate + CO2 + NADH [RHEA:32271]
Step 4 of 4: branched-chain-amino-acid transaminase (EC 2.6.1.42). Genes: LNTAR_20768 (A6DL76)
  L-valine + 2-oxoglutarate = 3-methyl-2-oxobutanoate + L-glutamate [RHEA:24813]
  L-leucine + 2-oxoglutarate = 4-methyl-2-oxopentanoate + L-glutamate [RHEA:18321]
  L-isoleucine + 2-oxoglutarate = (S)-3-methyl-2-oxopentanoate + L-glutamate [RHEA:24801]
